Coenzyme metabolism > NAD/NADP biosynthesis > Preiss-Handler salvage pathway
Vaccinium macrocarpon, MapMan bin assignment (PLAZA 5.0)

Identifier: 7.9.2
Parent bin: Coenzyme metabolism > NAD/NADP biosynthesis
Child terms with annotated genes: Coenzyme metabolism > NAD/NADP biosynthesis > Preiss-Handler salvage pathway > nicotinamidase (NIC) (3); Coenzyme metabolism > NAD/NADP biosynthesis > Preiss-Handler salvage pathway > nicotinate phosphoribosyltransferase (NAPRT) (1)

Coenzyme metabolism > NAD/NADP biosynthesis > Preiss-Handler salvage pathway > nicotinamidase (NIC) (3):
vmacro01863, vmacro04318, vmacro18556

Coenzyme metabolism > NAD/NADP biosynthesis > Preiss-Handler salvage pathway > nicotinate phosphoribosyltransferase (NAPRT) (1):
vmacro17957
